Organism: Gossypium gossypioides. Proteins placed by automatic annotation (unreviewed entries).

Sub-pathway: D-ribose 5-phosphate from D-ribulose 5-phosphate (non-oxidative stage)
Step 1 of 1: ribose-5-phosphate isomerase (EC 5.3.1.6). Genes: Gogos_018295 (A0A7J9BDG8), Gogos_011990 (A0A7J9BR43), Gogos_004790 (A0A7J9CHM4)
  aldehydo-D-ribose 5-phosphate = D-ribulose 5-phosphate [RHEA:14657]

Sub-pathway: D-ribulose 5-phosphate from D-glucose 6-phosphate (oxidative stage)
Step 1 of 3: glucose-6-phosphate dehydrogenase (NADP(+)) (EC 1.1.1.49); glucose-6-phosphate dehydrogenase [NAD(P)(+)] (EC 1.1.1.363). Genes: Gogos_017435 (A0A7J9BAU7), Gogos_012143 (A0A7J9BRL6), Gogos_014870 (A0A7J9BZU0)
  D-glucose 6-phosphate + NADP(+) = 6-phospho-D-glucono-1,5-lactone + NADPH + H(+) [RHEA:15841]
Step 2 of 3: 6-phosphogluconolactonase (EC 3.1.1.31). Genes: Gogos_011883 (A0A7J9BR44), Gogos_007082 (A0A7J9C7I3), Gogos_000665 (A0A7J9CTN4)
  6-phospho-D-glucono-1,5-lactone + H2O = 6-phospho-D-gluconate + H(+) [RHEA:12556]
Step 3 of 3: phosphogluconate dehydrogenase (NADP(+)-dependent, decarboxylating) (EC 1.1.1.44). Genes: Gogos_016985 (A0A7J9B9F2), Gogos_009897 (A0A7J9BJJ7)
  6-phospho-D-gluconate + NADP(+) = D-ribulose 5-phosphate + CO2 + NADPH [RHEA:10116]

Not placed at a step:
Other members. Genes: Gogos_004279 (A0A7J9CFQ6), Gogos_004280 (A0A7J9CGD1), Gogos_021417 (A0A7J9D1W9)

Pathway: pentose phosphate pathway (carbohydrate degradation) in Gossypium gossypioides.
